Organism: Triticum aestivum
Source: MapMan bin assignment (PLAZA 5.0)

Genes assigned to this bin (14):
- LOC123081530 (probable flavin-containing monooxygenase 1)
- LOC123089278 (probable flavin-containing monooxygenase 1)
- LOC123089283 (probable flavin-containing monooxygenase 1)
- LOC123100343 (probable flavin-containing monooxygenase 1)
- LOC123081533 (probable flavin-containing monooxygenase 1)
- LOC123100345 (probable flavin-containing monooxygenase 1)
- LOC123100347 (probable flavin-containing monooxygenase 1)
- LOC123081532 (probable flavin-containing monooxygenase 1)
- LOC123081529 (probable flavin-containing monooxygenase 1)
- LOC123089279 (probable flavin-containing monooxygenase 1)
- LOC123100346 (probable flavin-containing monooxygenase 1)
- LOC123089280 (probable flavin-containing monooxygenase 1)
- LOC123089284 (probable flavin-containing monooxygenase 1)
- LOC123100348 (probable flavin-containing monooxygenase 1)

MapMan bin: External stimuli response > pathogen > defense mechanisms > systemic acquired resistance (SAR) > pipecolic acid metabolism > pipecolate N-hydroxylase (FMO1)
Identifier: 26.9.3.1.5.3
Parent bin: External stimuli response > pathogen > defense mechanisms > systemic acquired resistance (SAR) > pipecolic acid metabolism
